A KEGG organism pathway
Organism: Entamoeba invadens (Eukaryotes > Protists > Amoebozoa > Entamoeba)
The steps and any description are KEGG's general ones. This genome's genes are matched to them by orthology.

Reactions:
Hexadecanoic acid => Palmitoyl-CoA. ATP + Hexadecanoic acid + CoA <=> AMP + Palmitoyl-CoA + Diphosphate (R01280, EC 6.2.1.3). Catalysed by long-chain-fatty-acid---CoA ligase: EIN_023610, EIN_060840, EIN_126130, EIN_171040, EIN_181490, EIN_224280, EIN_251130, EIN_296550, EIN_296560, EIN_369440, EIN_380570, EIN_398130, EIN_404490, EIN_405550, EIN_498730.
Long-chain fatty acid => Long-chain acyl-CoA. ATP + Long-chain fatty acid + CoA <=> AMP + Diphosphate + Long-chain acyl-CoA (R00390, EC 6.2.1.3). Catalysed by long-chain-fatty-acid---CoA ligase: EIN_023610, EIN_060840, EIN_126130, EIN_171040, EIN_181490, EIN_224280, EIN_251130, EIN_296550, EIN_296560, EIN_369440, EIN_380570, EIN_398130, EIN_404490, EIN_405550, EIN_498730.

The pathway described above: Fatty acid biosynthesis - Entamoeba invadens
KEGG pathway eiv00061
Class: Metabolism > Lipid metabolism

Modules complete in this genome:
beta-Oxidation, acyl-CoA synthesis (M00086)
